A KEGG organism pathway
Organism: Achromobacter spanius (Prokaryotes > Bacteria > Betaproteobacteria > Achromobacter)
Derived from the reference map by orthology, which does not show that the pathway is active here.

Reactions
- 3-Oxo-OPC8-CoA => OPC6-CoA. OPC6-CoA + Acetyl-CoA <=> CoA + 3-Oxo-OPC8-CoA (R07891, EC 2.3.1.16). Catalysed by acetyl-CoA acyltransferase: CVS48_08650, CVS48_20605, CVS48_21835, CVS48_23865.
- 3-Oxo-OPC6-CoA => OPC4-CoA. OPC4-CoA + Acetyl-CoA <=> CoA + 3-Oxo-OPC6-CoA (R07895, EC 2.3.1.16). Catalysed by acetyl-CoA acyltransferase: CVS48_08650, CVS48_20605, CVS48_21835, CVS48_23865.
- 3-Oxo-OPC4-CoA => (+)-7-Isojasmonic acid CoA. (+)-7-Isojasmonic acid CoA + Acetyl-CoA <=> CoA + 3-Oxo-OPC4-CoA (R07899, EC 2.3.1.16). Catalysed by acetyl-CoA acyltransferase: CVS48_08650, CVS48_20605, CVS48_21835, CVS48_23865.

The pathway described above: alpha-Linolenic acid metabolism - Achromobacter spanius
KEGG pathway asw00592
Class: Metabolism > Lipid metabolism
